One subsystem of EMBL GEMs Deinococcus wulumuqiensis R13, a genome-scale metabolic model of Deinococcus wulumuqiensis R13: 16 reactions and 8 genes.
The model file names no subsystems; reactions are grouped by the subsystem or pathway that their identifiers have in BiGG, VMH, KEGG or MetaCyc, so a group may be only a fragment of its pathway.

reaction | equation | compartment | EC | gene rule | PMID
Lysine oxygenase | L-Lysine + O2 -> CO2 + H+ + H2O + 5-Aminopentanamide | cytosol | 1.13.12.2 | - | -
APENTAMAH | H2O + 5-Aminopentanamide -> 5-Aminopentanoate + Ammonia | cytosol | 3.5.1.30 | - | -
5-aminopentanoate:2-oxoglutarate aminotransferase | 2-Oxoglutarate + 5-Aminopentanoate <-> L-Glutamate + 5-Oxopentanoate | cytosol | 2.6.1.48 | - | -
2 aminoadipate transaminase | L-Glutamate + 2 Oxoadipate <-> 2-Oxoglutarate + L 2 Aminoadipate | cytosol | 2.6.1.39 | - | -
D Lysine2 oxoglutarate aminotransferase | 2-Oxoglutarate + D-Lysine <-> D-Glutamate + 6-Amino-2-oxohexanoate | cytosol | - | - | -
PPD2CSPp spontaneous cyclization reaction | 6-Amino-2-oxohexanoate <-> H2O + Delta1-Piperideine-2-carboxylate | cytosol | - | - | -
L PipecolateNADP 2 oxidoreductase | H+ + NADPH + Delta1-Piperideine-2-carboxylate -> NADP+ + L-Pipecolate | cytosol | 1.5.1.21 | - | -
L Pipecolateoxygen 1 6 oxidoreductase | O2 + L-Pipecolate -> H+ + Hydrogen peroxide + 2,3,4,5-Tetrahydropyridine-2-carboxylate | cytosol | 1.5.3.7 | WP_017870079.1 | -
AAPSAS | H+ + H2O + 2,3,4,5-Tetrahydropyridine-2-carboxylate <-> L 2 Aminoadipate 6 semialdehyde | cytosol | 1.2.1.31, 1.4.1.18 | - | -
L-aminoadipate-semialdehyde dehydrogenase (NADH) | H2O + NAD+ + L 2 Aminoadipate 6 semialdehyde -> 2 H+ + NADH + L 2 Aminoadipate | cytosol | 1.2.1.31 | - | -
Glutarate-semialdehyde:NAD+ oxidoreductase | H2O + NAD+ + 5-Oxopentanoate -> 2 H+ + NADH + Glutarate | cytosol | 1.2.1.20 | WP_017869024.1 or WP_017869440.1 or WP_017871826.1 | -
Glutaryl-CoA synthetase | ATP + CoA + Glutarate -> ADP + Phosphate + Glutaryl-CoA | cytosol | 6.2.1.6 | WP_017869897.1 | -
Glutaryl-CoA dehydrogenase (citosol) | FAD + H+ + Glutaryl-CoA -> Crotonoyl-CoA + CO2 + FADH2 | cytosol | 1.3.99.7 | WP_017870821.1 | -
Lysine racemase | L-Lysine <-> D-Lysine | cytosol | 5.1.1.9 | - | -
2 Oxoadipatelipoamde 2 oxidoreductase decarboxylating and acceptor succinylating | H+ + 2 Oxoadipate + Lipoamide -> CO2 + S-Glutaryldihydrolipoamide | cytosol | 1.2.4.2 | WP_017870753.1 | -
Glutaryl CoAdihydrolipoamide S succinyltransferase | CoA + S-Glutaryldihydrolipoamide -> Dihydrolipoamide + Glutaryl-CoA | cytosol | 2.3.1.61 | WP_017870566.1 | -

Subsystem: Lysine metabolism